Organism: Candidatus Rickettsiella viridis Ap-RA04, genome GCF_003966755.1 (Gammaproteobacteria); 5 of 13 orthologous groups of one pathway present.

- PanB, Ketopantoate hydroxymethyltransferase (COG0413; EC 2.1.2.11): DMP02_RS06560 (WP_126323343.1, 261 aa)
- PanC, Pantothenate synthetase (pantoate--beta-alanine ligase, AMP-forming) (COG0414; EC 6.3.2.1): DMP02_RS06555 (WP_126323342.1, 260 aa)
- CoaBC, Phosphopantothenoylcysteine synthetase (COG0452; EC 4.1.1.36;EC 6.3.2.5): DMP02_RS06710 (WP_197720799.1, 398 aa)
- CoaD, Phosphopantetheine adenylyltransferase (COG0669; EC 2.7.7.3): DMP02_RS03580 (WP_126322705.1, 163 aa)
- CoaE, Dephospho-CoA kinase (COG0237; EC 2.7.1.24): DMP02_RS00400 (WP_126322149.1, 227 aa)
Not found in this genome: PanE (COG1893), PanD (COG0853), GadA (COG0076), aPPS (COG1701), CoaA (COG1072), PanK (COG5146), PoK (COG1829), CAB4 (COG1019)

Pathway or system: Pantothenate/CoA biosynthesis.
